PpGpp biosynthesis in Pueribacillus theae

Class: Purine metabolism. Proteins placed by automatic annotation (unreviewed entries).

Sub-pathway: ppGpp from GTP
Step 1 of 2: GTP diphosphokinase (EC 2.7.6.5). Genes: DCC39_10665 (A0A2U1K1B0)
  GTP + ATP = guanosine 3'-diphosphate 5'-triphosphate + AMP [RHEA:22088]
